Organism: Thermothielavioides terrestris NRRL 8126. Proteins placed by automatic annotation (unreviewed entries).

Member: 2-methoxy-6-polyprenyl-1,4-benzoquinol methylase (EC 2.1.1.201). Genes: COQ5 (THITE_2109619, G2QX20)
  a 2-methoxy-6-(all-trans-polyprenyl)benzene-1,4-diol + S-adenosyl-L-methionine = a 5-methoxy-2-methyl-3-(all-trans-polyprenyl)benzene-1,4-diol + S-adenosyl-L-homocysteine + H(+) [RHEA:28286]
Member: 4-hydroxybenzoate polyprenyltransferase (EC 2.5.1.39). Genes: THITE_2123514 (G2RHJ8)
  an all-trans-polyprenyl diphosphate + 4-hydroxybenzoate = a 4-hydroxy-3-(all-trans-polyprenyl)benzoate + diphosphate [RHEA:44504]
Member: 3-demethoxyubiquinol 3-hydroxylase (EC 1.14.99.60). Genes: COQ7 (THITE_2110789, G2QUI7)
  a 5-methoxy-2-methyl-3-(all-trans-polyprenyl)benzene-1,4-diol + AH2 + O2 = a 3-demethylubiquinol + A + H2O [RHEA:50908]
Member: 4-hydroxy-3-methoxy-5-polyprenylbenzoate decarboxylase (EC 4.1.1.130). Genes: COQ4 (THITE_2169904, G2R3Q9)
  a 4-hydroxy-3-methoxy-5-(all-trans-polyprenyl)benzoate + H(+) = a 2-methoxy-6-(all-trans-polyprenyl)phenol + CO2 [RHEA:81179]
Member: 2-methoxy-6-polyprenylphenol 4-hydroxylase (EC 1.14.15.46); 4-hydroxy-3-polyprenylbenzoate 5-hydroxylase (EC 1.14.15.45). Genes: COQ6 (THITE_2114052, G2R572)
  a 2-methoxy-6-(all-trans-polyprenyl)phenol + 2 reduced [2Fe-2S]-[ferredoxin] + O2 + 2 H(+) = a 2-methoxy-6-(all-trans-polyprenyl)benzene-1,4-diol + 2 oxidized [2Fe-2S]-[ferredoxin] + H2O [RHEA:81183]
  a 4-hydroxy-3-(all-trans-polyprenyl)benzoate + 2 reduced [2Fe-2S]-[ferredoxin] + O2 + 2 H(+) = a 3,4-dihydroxy-5-(all-trans-polyprenyl)benzoate + 2 oxidized [2Fe-2S]-[ferredoxin] + H2O [RHEA:81195]
Other members. Genes: THITE_16677 (G2R708)

Pathway: ubiquinone biosynthesis (cofactor biosynthesis) in Thermothielavioides terrestris NRRL 8126.
